Organism: Eragrostis curvula
Source: MapMan bin assignment (PLAZA 5.0)

Genes assigned to this bin (2):
- EJB05_04225
- EJB05_04237

MapMan bin: Carbohydrate metabolism > sucrose metabolism > biosynthesis > cytosolic phosphoglucose isomerase
Identifier: 3.1.2.4
Parent bin: Carbohydrate metabolism > sucrose metabolism > biosynthesis
